Organism: Vaccinium macrocarpon
Source: MapMan bin assignment (PLAZA 5.0)

TRM6-TRM61 adenosine-methyltransferase complex (2):
vmacro21722, vmacro18265

Guanosine-methyltransferase (2):
vmacro06194, vmacro09574

Guanosine-methyltransferase (1):
vmacro03608

Adenosine-methyltransferase (1):
vmacro02372

Cytidine-methyltransferase (3):
vmacro21977, vmacro17039, vmacro20642

TRM7-TRM732/TRM734 cytidine/guanosine-methyltransferase complex (8):
vmacro05484, vmacro02368, vmacro05746, vmacro05704, vmacro05485, vmacro17103, vmacro22549, vmacro02367

TRM8-TRM82 guanosine-methyltransferase complex (1):
vmacro14910

TRM9-TRM112 uridine-methyltransferase complex (1):
vmacro04773

TRM11-TRM112 guanosine-methyltransferase complex (1):
vmacro01803

Guanosine-methyltransferase (1):
vmacro18132

Uridine-methyltransferase (2):
vmacro18831, vmacro03193

Guanosine-methyltransferase (2):
vmacro17755, vmacro17756

Cytidine-methyltransferase (1):
vmacro12976

MapMan bin: RNA processing > RNA modification > tRNA methylation
Identifier: 16.5.7
Parent bin: RNA processing > RNA modification
Child terms with annotated genes: RNA processing > RNA modification > tRNA methylation > TRM6-TRM61 tRNA adenosine-methyltransferase complex (2); RNA processing > RNA modification > tRNA methylation > tRNA guanosine-methyltransferase (TRM5) (2); RNA processing > RNA modification > tRNA methylation > tRNA guanosine-methyltransferase (TRM10) (1); RNA processing > RNA modification > tRNA methylation > tRNA adenosine-methyltransferase (TRM13) (1); RNA processing > RNA modification > tRNA methylation > tRNA cytidine-methyltransferase (TRM140) (3); RNA processing > RNA modification > tRNA methylation > TRM7-TRM732/TRM734 tRNA cytidine/guanosine-methyltransferase complex (8); RNA processing > RNA modification > tRNA methylation > TRM8-TRM82 tRNA guanosine-methyltransferase complex (1); RNA processing > RNA modification > tRNA methylation > TRM9-TRM112 tRNA uridine-methyltransferase complex (1); RNA processing > RNA modification > tRNA methylation > TRM11-TRM112 tRNA guanosine-methyltransferase complex (1); RNA processing > RNA modification > tRNA methylation > tRNA guanosine-methyltransferase (TRM1) (1); RNA processing > RNA modification > tRNA methylation > tRNA uridine-methyltransferase (TRM2) (2); RNA processing > RNA modification > tRNA methylation > tRNA guanosine-methyltransferase (TRM3) (2); RNA processing > RNA modification > tRNA methylation > tRNA cytidine-methyltransferase (TRM4) (1)
